Protein biosynthesis > ribosome biogenesis > ribosome assembly
Medicago truncatula, MapMan bin assignment (PLAZA 5.0)

Identifier: 17.1.4
Parent bin: Protein biosynthesis > ribosome biogenesis
Child terms with annotated genes: Protein biosynthesis > ribosome biogenesis > ribosome assembly > ribosomal protein arginine N-methyltransferase (PRMT3) (1)

Protein biosynthesis > ribosome biogenesis > ribosome assembly > ribosomal protein arginine N-methyltransferase (PRMT3) (1):
Medtr3g013960
